Organism: Methanolobus vulcani. Proteins placed by automatic annotation (unreviewed entries).

Sub-pathway: 5-phospho-alpha-D-ribose 1-diphosphate from D-ribose 5-phosphate (route I)
Step 1 of 1: ribose-phosphate diphosphokinase (EC 2.7.6.1). Genes: prs (SAMN04488589_2178, A0A7Z7AXX3), prs (FKV42_01300, A0A7Z8P3H3)
  D-ribose 5-phosphate + ATP = 5-phospho-alpha-D-ribose 1-diphosphate + AMP + H(+) [RHEA:15609]

Pathway: 5-phospho-alpha-D-ribose 1-diphosphate biosynthesis (metabolic intermediate biosynthesis) in Methanolobus vulcani.
